EMBL GEMs Alkanindiges illinoisensis DSM 15370: Glutamate metabolism
Organism: Alkanindiges illinoisensis DSM 15370
6 reactions and 6 genes.
The model file names no subsystems; reactions are grouped by the subsystem or pathway that their identifiers have in BiGG, VMH, KEGG or MetaCyc, so a group may be only a fragment of its pathway.

- L-Glutamine + H2O -> L-Glutamate + Ammonium in the periplasm. Glutaminase (EC 6.3.5.5), encoded by WP_084494902.1.
- ATP + L-Glutamate + Ammonium -> ADP + L-Glutamine + H+ + Phosphate in the cytosol. Glutamine synthetase (EC 6.3.1.2), encoded by WP_026470123.1.
- L-Glutamine + H2O -> L-Glutamate + Ammonium in the cytosol. Glutaminase (EC 6.3.5.5), encoded by WP_051526853.1.
- L-Glutamate + H2O + NAD+ -> 2-Oxoglutarate + H+ + NADH + Ammonium in the cytosol. Glutamate dehydrogenase  NAD (EC 1.4.1.4), encoded by WP_051526733.1.
- L-Glutamate + H2O + NADP+ <-> 2-Oxoglutarate + H+ + NADPH + Ammonium in the cytosol. Glutamate dehydrogenase (NADP) (EC 1.4.1.4), encoded by WP_051526733.1.
- 2-Oxoglutarate + L-Glutamine + H+ + NADPH -> 2 L-Glutamate + NADP+ in the cytosol. Glutamate synthase (NADPH) (EC 1.4.1.13), encoded by WP_026471567.1 and WP_026471568.1.

Genes: WP_026470123.1, WP_051526733.1, WP_051526853.1, WP_084494902.1, WP_026471567.1, WP_026471568.1